Coenzyme A biosynthesis in Pontibacter indicus

Class: Cofactor biosynthesis. Proteins placed by automatic annotation (unreviewed entries).

Sub-pathway: CoA from (R)-pantothenate
Step 1 of 5: pantothenate kinase (EC 2.7.1.33). Genes: coaX (SAMN05444128_2028, A0A1R3XDY1)
  (R)-pantothenate + ATP = (R)-4'-phosphopantothenate + ADP + H(+) [RHEA:16373]
Step 4 of 5: pantetheine-phosphate adenylyltransferase (EC 2.7.7.3). Genes: coaD (SAMN05444128_0654, A0A1R3WLJ5)
  (R)-4'-phosphopantetheine + ATP + H(+) = 3'-dephospho-CoA + diphosphate [RHEA:19801]
Step 5 of 5: dephospho-CoA kinase (EC 2.7.1.24). Genes: coaE (SAMN05444128_2101, A0A1R3XEH1)
  3'-dephospho-CoA + ATP = ADP + CoA + H(+) [RHEA:18245]
